L-lysine biosynthesis via DAP pathway in Actinomadura syzygii

Class: Amino-acid biosynthesis. Proteins placed by automatic annotation (unreviewed entries).

Sub-pathway: (S)-tetrahydrodipicolinate from L-aspartate
Step 1 of 4: aspartate kinase (EC 2.7.2.4). Genes: FXF65_13720 (A0A5D0UBZ4)
  L-aspartate + ATP = 4-phospho-L-aspartate + ADP [RHEA:23776]
Step 2 of 4: aspartate-semialdehyde dehydrogenase (EC 1.2.1.11). Genes: asd (FXF65_01345, A0A5D0UKE9)
  L-aspartate 4-semialdehyde + phosphate + NADP(+) = 4-phospho-L-aspartate + NADPH + H(+) [RHEA:24284]
Step 3 of 4: 4-hydroxy-tetrahydrodipicolinate synthase (EC 4.3.3.7). Genes: dapA (FXF65_39745, A0A5D0TRR7), dapA (FXF65_26630, A0A5D0U245)
  L-aspartate 4-semialdehyde + pyruvate = (2S,4S)-4-hydroxy-2,3,4,5-tetrahydrodipicolinate + H2O + H(+) [RHEA:34171]
Step 4 of 4: 4-hydroxy-tetrahydrodipicolinate reductase (EC 1.17.1.8). Genes: dapB (FXF65_26700, A0A5D0U1L1)
  (S)-2,3,4,5-tetrahydrodipicolinate + NAD(+) + H2O = (2S,4S)-4-hydroxy-2,3,4,5-tetrahydrodipicolinate + NADH + H(+) [RHEA:35323]
  (S)-2,3,4,5-tetrahydrodipicolinate + NADP(+) + H2O = (2S,4S)-4-hydroxy-2,3,4,5-tetrahydrodipicolinate + NADPH + H(+) [RHEA:35331]

Sub-pathway: DL-2,6-diaminopimelate from LL-2,6-diaminopimelate
Step 1 of 1: diaminopimelate epimerase (EC 5.1.1.7). Genes: dapF (FXF65_26455, A0A5D0U1N4)
  (2S,6S)-2,6-diaminopimelate = meso-2,6-diaminopimelate [RHEA:15393]

Sub-pathway: L-lysine from DL-2,6-diaminopimelate
Step 1 of 1: diaminopimelate decarboxylase (EC 4.1.1.20). Genes: lysA (FXF65_04170, A0A5D0UJB1)
  meso-2,6-diaminopimelate + H(+) = L-lysine + CO2 [RHEA:15101]
